Atrazine degradation - Trichophyton benhamiae
KEGG pathway abe00791
Organism: Trichophyton benhamiae (Eukaryotes > Fungi > Ascomycetes > Eurotiomycetes)
Projected from a reference pathway through KEGG orthologs, so not all of it need apply to this organism.
Class: Metabolism > Xenobiotics biodegradation and metabolism

Reactions:
Cyanamide => Urea. Urea <=> Cyanamide + H2O (R00778, EC 4.2.1.69). Catalysed by cyanamide hydratase: ARB_04652.
Urea => CO2. Urea + H2O <=> CO2 + 2 Ammonia (R00131, EC 3.5.1.5). Catalysed by urease: ARB_06162.
Urea => HCO3-. Urea + 2 H2O <=> HCO3- + 2 Ammonia (R13420, EC 3.5.1.5). Catalysed by urease: ARB_06162.
